Organism: Aliirhizobium smilacinae. Proteins placed by automatic annotation (unreviewed entries).

Sub-pathway: L-homocysteine from S-adenosyl-L-homocysteine
Step 1 of 1: adenosylhomocysteinase (EC 3.13.2.1). Genes: ahcY (FHP24_25615, A0A5C4XDY7)
  S-adenosyl-L-homocysteine + H2O = L-homocysteine + adenosine [RHEA:21708]

Pathway: L-homocysteine biosynthesis (amino-acid biosynthesis) in Aliirhizobium smilacinae.
